MapMan bin: 22 > 4 > 4 > 3
Species: Solanum tuberosum
Database: MapMan bin assignment (Mercator4 v7, UniTato)
Identifier: 22.4.4.3
Parent bin: Vesicle trafficking > exocytic trafficking > cross-kingdom extracellular vesicle trafficking

Genes assigned to this bin (4):
Soltu.DM.01G002670 Soltu.DM.12G022880 Soltu.DM.10G025490 Soltu.DM.10G004460
